One subsystem of EMBL GEMs Thermus thermophilus HB8, a genome-scale metabolic model of Thermus thermophilus HB8: 11 reactions and 8 genes.
The model file names no subsystems; reactions are grouped by the subsystem or pathway that their identifiers have in BiGG, VMH, KEGG or MetaCyc, so a group may be only a fragment of its pathway.

- Cys-Gly + H2O -> L-Cysteine + Glycine in the cytosol. Alanyl aminopeptidase (cys-gly) (EC 3.4.13.18), encoded by YP_143522.1 or YP_143722.1.
- O-Acetyl-L-serine + Reduced thioredoxin + Thiosulfate <-> Acetate + L-Cysteine + H+ + Sulfite + Oxidized thioredoxin in the cytosol. Cysteine synthase  Thiosulfate (EC 2.5.1.47, 2.5.1.49, 4.2.99.8), encoded by YP_143613.1.
- L-Cysteine -> L-Alanine + Sulfur in the cytosol. Cysteine desulfurase, encoded by YP_143722.1.
- 2-Oxoglutarate + L-Cysteine <-> L-Glutamate + Mercaptopyruvate in the cytosol. Cysteine transaminase (EC 2.6.1.3), no gene assigned.
- H2O + Adenosine 3',5'-bisphosphate -> AMP + Phosphate in the cytosol. 3',5'-bisphosphate nucleotidase (EC 3.1.3.7), encoded by YP_145309.1.
- ATP + GTP + H2O + Sulfate -> Adenosine 5'-phosphosulfate + GDP + Phosphate + Diphosphate in the cytosol. Sulfate adenyltransferase (EC 2.7.7.4), encoded by YP_143517.1.
- Adenosine 5'-phosphosulfate + ATP -> ADP + H+ + 3'-Phosphoadenylyl sulfate in the cytosol. Adenylyl-sulfate kinase (EC 2.7.1.25), no gene assigned.
- Acetyl-CoA + L-Serine <-> O-Acetyl-L-serine + CoA in the cytosol. Serine O-acetyltransferase (EC 2.3.1.30), encoded by YP_145377.1.
- O-Acetyl-L-serine + Hydrogen sulfide -> Acetate + L-Cysteine + H+ in the cytosol. Cysteine synthase (EC 2.5.1.65), encoded by YP_143613.1 or YP_144026.1.
- O-Acetyl-L-serine + Hydrogen sulfide -> Acetate + L-Cysteine in the cytosol. Cysteine synthase (EC 2.5.1.47, 2.5.1.65), encoded by YP_143613.1.
- O-Acetyl-L-serine + Thiosulfate -> Acetate + S-Sulfo-L-cysteine in the cytosol. O-acetyl-L-serine sulfhydrylase (EC 2.5.1.47), encoded by YP_143613.1 or YP_144331.1.

Subsystem: Cysteine Metabolism